A KEGG organism pathway
Organism: Paenalcaligenes hominis (Prokaryotes > Bacteria > Betaproteobacteria > Paenalcaligenes)
Projected from a reference pathway through KEGG orthologs, so not all of it need apply to this organism.

Reactions:
- Ammonia => L-Glutamine. ATP + L-Glutamate + Ammonia <=> ADP + Orthophosphate + L-Glutamine (R00253, EC 6.3.1.2). Catalysed by glutamine synthetase: PAEH1_01180.
- L-Glutamate <=> Ammonia. L-Glutamate + NAD+ + H2O <=> 2-Oxoglutarate + Ammonia + NADH + H+ (R00243, EC 1.4.1.3). Catalysed by glutamate dehydrogenase (NAD(P)+): PAEH1_07515.
- L-Glutamate <=> Ammonia. L-Glutamate + NADP+ + H2O <=> 2-Oxoglutarate + Ammonia + NADPH + H+ (R00248, EC 1.4.1.3). Catalysed by glutamate dehydrogenase (NAD(P)+): PAEH1_07515.
- CO2 => HCO3-. HCO3- + H+ <=> CO2 + H2O (R10092, EC 4.2.1.1). Catalysed by carbonic anhydrase: PAEH1_07200; carbonic anhydrase: PAEH1_07215.
- 2-Nitropropane => Nitrite. Ethylnitronate + Oxygen + Reduced FMN <=> Acetaldehyde + Nitrite + FMN + H2O (R00025, EC 1.13.12.16). Catalysed by nitronate monooxygenase: PAEH1_02465.
- Nitrile => Ammonia. Nitrile + 2 H2O <=> Carboxylate + Ammonia (R00540, EC 3.5.5.1). Catalysed by nitrilase: PAEH1_09390.

This pathway is Nitrogen metabolism - Paenalcaligenes hominis.
KEGG pathway phn00910
Class: Metabolism > Energy metabolism

The biological process of the nitrogen cycle is a complex interplay among different microorganisms catalyzing different reactions, where nitrogen is found in various oxidation states ranging from +5 in nitrate to -3 in ammonia. The core nitrogen cycle involves four reduction pathways and two oxidation pathways. Nitrogen fixation is the process of reducing atmospheric molecular nitrogen to ammonia, a biologically useful reduced form incorporated into amino acids and other vital compounds. The ability of fixing atmospheric nitrogen by the nitrogenase enzyme complex is present in restricted prokaryotes (diazotrophs). The other reduction pathways are assimilatory nitrate reduction and dissimilatory nitrate reduction both for conversion to ammonia, and denitrification. Denitrification is a respiration in which nitrate or nitrite is reduced as a terminal electron acceptor under low oxygen or anoxic conditions, producing gaseous nitrogen compounds (N2, NO and N2O) to the atmosphere. The two oxidation pathways are nitrification and anaerobic ammonium oxidation (anammox). Nitrification is the oxidation of ammonia (NH3) with oxygen into nitrite followed by the oxidation of nitrite into nitrate. The first step is performed by ammonia-oxidizing microorganisms (e.g., Nitrosomonas and Nitrosococcus) and the second step by nitrite-oxidizing microorganisms (e.g., Nitrobacter). Anammox is a biochemical process of oxidizing ammonium (NH4+) into dinitrogen gas (N2) using nitrite as an electron acceptor. It occurs in the anammoxosome, a membrane bound compartment inside the cytoplasm, of anammox bacteria (e.g., Planctomycetes).
